A KEGG organism pathway
Organism: Halotia branconii (Prokaryotes > Bacteria > Cyanobacteriota > Halotia)
Derived from the reference map by orthology, which does not show that the pathway is active here.

Genes:
hpnI (QI031_19795): bacteriohopanetetrol glucosamine biosynthesis glycosyltransferase HpnI [K00720; EC 2.4.1.80]
QI031_26255: GH116 family glycosyl hydrolase [K17108; EC 3.2.1.45]

The pathway described above: Cornified envelope formation - Halotia branconii
KEGG pathway hbq04382
Class: Organismal Systems > Development and regeneration
